Pantothenate and CoA biosynthesis - Methylophilus sp. TWE2
KEGG pathway meu00770
Organism: Methylophilus sp. TWE2 (Prokaryotes > Bacteria > Betaproteobacteria > Methylophilus)
Derived from the reference map by orthology, which does not show that the pathway is active here.
Class: Metabolism > Metabolism of cofactors and vitamins

Coenzyme A biosynthesis, pantothenate => CoA (module M00120, complete in this genome)
(1) Pantothenate => D-4'-Phosphopantothenate. ATP + Pantothenate <=> ADP + D-4'-Phosphopantothenate (R03018, EC 2.7.1.33). Catalysed by type III pantothenate kinase: ACJ67_09795.
(2) D-4'-Phosphopantothenate => (R)-4'-Phosphopantothenoyl-L-cysteine. CTP + D-4'-Phosphopantothenate + L-Cysteine <=> CMP + Diphosphate + (R)-4'-Phosphopantothenoyl-L-cysteine (R04231, EC 6.3.2.5). Catalysed by phosphopantothenoylcysteine decarboxylase / phosphopantothenate---cysteine ligase: ACJ67_02775.
(3) (R)-4'-Phosphopantothenoyl-L-cysteine => Pantetheine 4'-phosphate. (R)-4'-Phosphopantothenoyl-L-cysteine <=> Pantetheine 4'-phosphate + CO2 (R03269, EC 4.1.1.36). Catalysed by phosphopantothenoylcysteine decarboxylase / phosphopantothenate---cysteine ligase: ACJ67_02775.
(4) Pantetheine 4'-phosphate <=> Dephospho-CoA. ATP + Pantetheine 4'-phosphate <=> Diphosphate + Dephospho-CoA (R03035, EC 2.7.7.3). Catalysed by pantetheine-phosphate adenylyltransferase: ACJ67_04560.
(5) Dephospho-CoA => CoA. ATP + Dephospho-CoA <=> ADP + CoA (R00130, EC 2.7.1.24). Catalysed by dephospho-CoA kinase: ACJ67_04985.

Pantothenate biosynthesis, valine/L-aspartate => pantothenate (module M00119, partly present)
(1) L-Valine <=> 3-Methyl-2-oxobutanoic acid. L-Valine + 2-Oxoglutarate <=> 3-Methyl-2-oxobutanoic acid + L-Glutamate (R01214, EC 2.6.1.42). Catalysed by branched-chain amino acid aminotransferase: ACJ67_11835.
(2) 3-Methyl-2-oxobutanoic acid => 2-Dehydropantoate. 5,10-Methylenetetrahydrofolate + 3-Methyl-2-oxobutanoic acid + H2O <=> Tetrahydrofolate + 2-Dehydropantoate (R01226, EC 2.1.2.11). Catalysed by 3-methyl-2-oxobutanoate hydroxymethyltransferase: panB (ACJ67_11800).
(3) 2-Dehydropantoate <=> (R)-Pantoate. Reaction R02472. No gene is listed for this step.
(4) New starting compound: L-Aspartate => beta-Alanine. L-Aspartate <=> beta-Alanine + CO2 (R00489, EC 4.1.1.11). Catalysed by aspartate 1-decarboxylase: ACJ67_04860.
(5) (R)-Pantoate + beta-Alanine => Pantothenate. ATP + (R)-Pantoate + beta-Alanine <=> AMP + Diphosphate + Pantothenate (R02473, EC 6.3.2.1). Catalysed by pantoate--beta-alanine ligase: ACJ67_04855.

Further reactions
  CoA + Apo-[acyl-carrier protein] => Acyl-carrier protein + Adenosine 3',5'-bisphosphate. CoA + Apo-[acyl-carrier protein] <=> Adenosine 3',5'-bisphosphate + Acyl-carrier protein (R01625, EC 2.7.8.7). Catalysed by holo-[acyl-carrier protein] synthase: ACJ67_11185.
  Pyruvate => (S)-2-Acetolactate. (S)-2-Acetolactate + CO2 <=> 2 Pyruvate (R00226, EC 2.2.1.6). Catalysed by acetolactate synthase I/II/III large subunit: ACJ67_12270; acetolactate synthase I/III small subunit: ACJ67_12275.
  (S)-2-Acetolactate => (R)-2,3-Dihydroxy-3-methylbutanoate. (R)-2,3-Dihydroxy-3-methylbutanoate + NADP+ <=> (S)-2-Acetolactate + NADPH + H+ (R04439, EC 1.1.1.86). Catalysed by ketol-acid reductoisomerase: ACJ67_12280.
  (R)-2,3-Dihydroxy-3-methylbutanoate => 3-Methyl-2-oxobutanoic acid. (R)-2,3-Dihydroxy-3-methylbutanoate <=> 3-Methyl-2-oxobutanoic acid + H2O (R04441, EC 4.2.1.9). Catalysed by dihydroxy-acid dehydratase: ACJ67_02815.
  Pantetheine => Pantetheine 4'-phosphate. ATP + Pantetheine <=> ADP + Pantetheine 4'-phosphate (R02971, EC 2.7.1.33). Catalysed by type III pantothenate kinase: ACJ67_09795.
  N-((R)-Pantothenoyl)-L-cysteine => (R)-4'-Phosphopantothenoyl-L-cysteine. ATP + N-((R)-Pantothenoyl)-L-cysteine <=> ADP + (R)-4'-Phosphopantothenoyl-L-cysteine (R04391, EC 2.7.1.33). Catalysed by type III pantothenate kinase: ACJ67_09795.

Modules complete in this genome
  Valine/isoleucine biosynthesis, pyruvate => valine / 2-oxobutanoate => isoleucine (M00019)
  Coenzyme A biosynthesis, pantothenate => CoA (M00120)
